IMP biosynthesis via de novo pathway in Erysipelothrix piscisicarius

Class: Purine metabolism. Proteins placed by automatic annotation (unreviewed entries).

Sub-pathway: 5-amino-1-(5-phospho-D-ribosyl)imidazole-4-carboxamide from 5-amino-1-(5-phospho-D-ribosyl)imidazole-4-carboxylate
Step 2 of 2: adenylosuccinate lyase (EC 4.3.2.2). Genes: purB (EEI45_05500, A0A3Q8S2T5)
  N(6)-(1,2-dicarboxyethyl)-AMP = fumarate + AMP [RHEA:16853]
  (2S)-2-[5-amino-1-(5-phospho-beta-D-ribosyl)imidazole-4-carboxamido]succinate = 5-amino-1-(5-phospho-beta-D-ribosyl)imidazole-4-carboxamide + fumarate [RHEA:23920]
